# Seita.8G008100 targets

Organism: Setaria italica
Source: PlantRegMap
Method: promoter scan with the factor's binding motif, no further support

Genes with the motif in their promoter (227):
Seita.1G028000, Seita.1G035500, Seita.1G065900, Seita.1G110400, Seita.1G128500, Seita.1G132700, Seita.1G136700, Seita.1G146400, Seita.1G150900, Seita.1G161200, Seita.1G166900, Seita.1G191800, Seita.1G232500, Seita.1G248300, Seita.1G264500, Seita.1G264700, Seita.1G283400, Seita.1G316200, Seita.1G336900, Seita.1G342300, Seita.1G363200, Seita.1G363300, Seita.2G001900, Seita.2G019100, Seita.2G037600,
Seita.2G052200, Seita.2G082900, Seita.2G097300, Seita.2G109100, Seita.2G151000, Seita.2G180400, Seita.2G181700, Seita.2G184300, Seita.2G190200, Seita.2G197700, Seita.2G211600, Seita.2G235500, Seita.2G242700, Seita.2G253900, Seita.2G261500, Seita.2G291500, Seita.2G330200, Seita.2G335100, Seita.2G341000, Seita.2G358800, Seita.2G378600, Seita.2G392400, Seita.2G395600, Seita.2G442200, Seita.3G024900,
Seita.3G029700, Seita.3G034700, Seita.3G042400, Seita.3G042500, Seita.3G076800, Seita.3G113200, Seita.3G127500, Seita.3G168800, Seita.3G171200, Seita.3G176600, Seita.3G216000, Seita.3G216500, Seita.3G219900, Seita.3G241100, Seita.3G252800, Seita.3G258300, Seita.3G258900, Seita.3G265100, Seita.3G269700, Seita.3G278300, Seita.3G283000, Seita.3G318100, Seita.3G332400, Seita.3G339800, Seita.3G343700,
Seita.3G343800, Seita.3G345400, Seita.3G380200, Seita.3G394200, Seita.3G396500, Seita.3G406500, Seita.4G084100, Seita.4G084200, Seita.4G096400, Seita.4G100900, Seita.4G106500, Seita.4G108900, Seita.4G114400, Seita.4G119000, Seita.4G139300, Seita.4G140100, Seita.4G161700, Seita.4G162600, Seita.4G163500, Seita.4G179000, Seita.4G189800, Seita.4G194100, Seita.4G196100, Seita.4G228500, Seita.4G263700,
Seita.4G269900, Seita.5G016900, Seita.5G025200, Seita.5G069900, Seita.5G073200, Seita.5G080300, Seita.5G086700, Seita.5G113700, Seita.5G116900, Seita.5G134800, Seita.5G134900, Seita.5G147800, Seita.5G149200, Seita.5G174000, Seita.5G183600, Seita.5G199600, Seita.5G209400, Seita.5G212200, Seita.5G228000, Seita.5G251300, Seita.5G261400, Seita.5G334300, Seita.5G355700, Seita.5G431300, Seita.5G432500,
Seita.5G438900, Seita.5G457500, Seita.5G463700, Seita.5G463800, Seita.6G027100, Seita.6G072000, Seita.6G078100, Seita.6G104600, Seita.6G147200, Seita.6G170100, Seita.6G183800, Seita.6G191200, Seita.6G202900, Seita.6G203000, Seita.6G218100, Seita.6G228700, Seita.6G237100, Seita.6G254500, Seita.7G013100, Seita.7G013200, Seita.7G016200, Seita.7G030700, Seita.7G110500, Seita.7G115800, Seita.7G123000,
Seita.7G134700, Seita.7G139800, Seita.7G142500, Seita.7G150900, Seita.7G225500, Seita.7G241500, Seita.7G266700, Seita.7G267500, Seita.7G290400, Seita.7G305300, Seita.7G334300, Seita.8G008900, Seita.8G016800, Seita.8G055100, Seita.8G071300, Seita.8G072100, Seita.8G072200, Seita.8G072300, Seita.8G072500, Seita.8G081100, Seita.8G084300, Seita.8G103700, Seita.8G104500, Seita.8G106200, Seita.8G111300,
Seita.8G111900, Seita.8G123200, Seita.8G125400, Seita.8G126600, Seita.8G132600, Seita.8G132700, Seita.8G142500, Seita.8G157000, Seita.8G164300, Seita.8G183400, Seita.8G188500, Seita.8G197800, Seita.8G239200, Seita.8G244300, Seita.8G247800, Seita.9G026400, Seita.9G044700, Seita.9G044800, Seita.9G062800, Seita.9G089400, Seita.9G102500, Seita.9G106800, Seita.9G111900, Seita.9G128300, Seita.9G132400,
Seita.9G141900, Seita.9G146300, Seita.9G189800, Seita.9G211500, Seita.9G211900, Seita.9G270600, Seita.9G281500, Seita.9G281600, Seita.9G299100, Seita.9G328400, Seita.9G342500, Seita.9G350600, Seita.9G382900, Seita.9G416100, Seita.9G421400, Seita.9G425300, Seita.9G426500, Seita.9G450800, Seita.9G452200, Seita.9G456000, Seita.9G504200, Seita.9G526600, Seita.9G545300, Seita.9G556100, Seita.9G562100,
Seita.J026300, Seita.J026400
